Ether lipid biosynthesis in Nothoprocta perdicaria

Class: Glycerolipid metabolism. Proteins placed by automatic annotation (unreviewed entries).

Member: alkylglycerone-phosphate synthase (EC 2.5.1.26). Genes: AGPS (A0A8C7A201)
  a long chain fatty alcohol + a 1-acylglycerone 3-phosphate = a 1-O-alkylglycerone 3-phosphate + a long-chain fatty acid + H(+) [RHEA:36171]
  1-hexadecanoylglycerone 3-phosphate + a long-chain fatty acid = a 1-acylglycerone 3-phosphate + hexadecanoate [RHEA:40727]
  1-hexadecanoylglycerone 3-phosphate + hexadecan-1-ol = 1-O-hexadecylglycerone 3-phosphate + hexadecanoate + H(+) [RHEA:40659]
